A KEGG organism pathway
Organism: Macadamia integrifolia (macadamia nut) (Eukaryotes > Plants > Eudicots > Protea family)
The steps and any description are KEGG's general ones. This genome's genes are matched to them by orthology.

Reaction sequence 1:
(1) Pectin => Pectate. Pectin + n H2O <=> n Methanol + Pectate (R02362, EC 3.1.1.11). Catalysed by pectinesterase: 122057099, 122057631, 122058997, 122058998, 122059450, 122059656, 122063783, 122065661, 122066370, 122066699, 122067361, 122067363, 122071760, 122071958, 122074170, 122074667, 122078671, 122080874, 122080960, 122082193, 122086286, 122086458, 122087389, 122087680, 122088073, 122091176, 122092307, 122092408, 122092777.
(2) Pectate => Digalacturonate. Pectate + H2O <=> Digalacturonate + Pectate (R02360, EC 3.2.1.15). Catalysed by polygalacturonase: 122059778, 122061700, 122061732, 122063767, 122063777, 122063785, 122064844, 122065217, 122065260, 122069182, 122070809, 122071794, 122077755, 122078252, 122078589, 122078590, 122083126, 122089024, 122092380, 122092864, 122093962.
(3) Digalacturonate => D-Galacturonate. Digalacturonate + H2O <=> 2 D-Galacturonate (R07413, EC 3.2.1.67). Catalysed by galacturan 1,4-alpha-galacturonidase: 122057274, 122059027, 122062845, 122065662, 122066705, 122074598, 122074599, 122074600, 122074601, 122075419, 122082848, 122092887.

Reaction sequence 2:
(1) myo-Inositol => D-Glucuronate. myo-Inositol + Oxygen <=> D-Glucuronate + H2O (R01184, EC 1.13.99.1). Catalysed by inositol oxygenase: 122063701, 122089622.
(2) D-Glucuronate <=> D-Glucuronate 1-phosphate. ATP + D-Glucuronate <=> ADP + D-Glucuronate 1-phosphate (R01476, EC 2.7.1.43). Catalysed by glucuronokinase: 122062104, 122081103.
(3) D-Glucuronate 1-phosphate <=> UDP-glucuronate. UTP + D-Glucuronate 1-phosphate <=> Diphosphate + UDP-glucuronate (R01381, EC 2.7.7.64). Catalysed by UDP-sugar pyrophosphorylase: 122072129, 122094797.

Further reactions:
  UDP-glucose <=> UDP-glucuronate. UDP-glucose + H2O + 2 NAD+ <=> UDP-glucuronate + 2 NADH + 2 H+ (R00286, EC 1.1.1.22). Catalysed by UDPglucose 6-dehydrogenase: 122059733, 122076844, 122079856, 122094384.
  D-Glucuronate <=> L-Gulonate. L-Gulonate + NADP+ <=> D-Glucuronate + NADPH + H+ (R01481, EC 1.1.1.2). Catalysed by alcohol dehydrogenase (NADP+): 122057257, 122060951, 122078220, 122079994, 122081706, 122087517.
  Xylitol <=> D-Xylulose. Xylitol + NAD+ <=> D-Xylulose + NADH + H+ (R01896, EC 1.1.1.14). Catalysed by L-iditol 2-dehydrogenase: 122075333, 122080756.
  D-Xylulose <=> D-Xylulose 5-phosphate. ATP + D-Xylulose <=> ADP + D-Xylulose 5-phosphate (R01639, EC 2.7.1.17). Catalysed by xylulokinase: 122069540, 122071095, 122083484.
  D-Glucose 1-phosphate => UDP-glucose. UTP + D-Glucose 1-phosphate <=> Diphosphate + UDP-glucose (R00289, EC 2.7.7.64, 2.7.7.9). Catalysed by UTP--glucose-1-phosphate uridylyltransferase: 122071024, 122078307, 122081536; UDP-sugar pyrophosphorylase: 122072129, 122094797.
  D-Xylose <=> D-Xylulose (R01432, EC 5.3.1.5). Catalysed by xylose isomerase: 122081379, 122092827.
  Pectate => D-Galacturonate. Pectate + H2O <=> D-Galacturonate + Pectate (R01982, EC 3.2.1.15, 3.2.1.67). Catalysed by polygalacturonase: 122059778, 122061700, 122061732, 122063767, 122063777, 122063785, 122064844, 122065217, 122065260, 122069182, 122070809, 122071794, 122077755, 122078252, 122078589, 122078590, 122083126, 122089024, 122092380, 122092864, 122093962; galacturan 1,4-alpha-galacturonidase: 122057274, 122059027, 122062845, 122065662, 122066705, 122074598, 122074599, 122074600, 122074601, 122075419, 122082848, 122092887.
  Pectate => 4-(4-Deoxy-alpha-D-gluc-4-enuronosyl)-D-galacturonate. Pectate <=> 4-(4-Deoxy-alpha-D-gluc-4-enuronosyl)-D-galacturonate + Pectate (R02361, EC 4.2.2.2). Catalysed by pectate lyase: 122057334, 122059369, 122059426, 122059750, 122068386, 122068395, 122069475, 122069806, 122078156, 122078415, 122079696, 122086122, 122089450, 122093095, 122093096, 122093097, 122094719.
  D-Ribulose 5-phosphate <=> D-Xylulose 5-phosphate (R01529, EC 5.1.3.1). Catalysed by ribulose-phosphate 3-epimerase: 122075329, 122090347.
  D-Ribulose <=> D-Ribulose 5-phosphate. ATP + D-Ribulose <=> ADP + D-Ribulose 5-phosphate (R01526, EC 2.7.1.47). Catalysed by D-ribulokinase: 122083569.

This pathway is Pentose and glucuronate interconversions - Macadamia integrifolia (macadamia nut).
KEGG pathway ming00040
Class: Metabolism > Carbohydrate metabolism

Modules complete in this genome:
  Pectin degradation (M00081)
  UDP-GlcA biosynthesis, myo-inositol => GlcA => UDP-GlcA (M00994)
